MapMan bin: RNA biosynthesis > DNA-dependent RNA polymerase (Pol) complexes > Pol II catalytic components
Species: Cucumis sativus L.
Database: MapMan bin assignment (PLAZA 5.0)
Identifier: 15.1.2
Parent bin: RNA biosynthesis > DNA-dependent RNA polymerase (Pol) complexes
Child terms with annotated genes: RNA biosynthesis > DNA-dependent RNA polymerase (Pol) complexes > Pol II catalytic components > subunit 1 (1); RNA biosynthesis > DNA-dependent RNA polymerase (Pol) complexes > Pol II catalytic components > subunit 2 (1)

RNA biosynthesis > DNA-dependent RNA polymerase (Pol) complexes > Pol II catalytic components > subunit 1 (1):
- CsaV3_3G000490

RNA biosynthesis > DNA-dependent RNA polymerase (Pol) complexes > Pol II catalytic components > subunit 2 (1):
CsaV3_6G050130
